tetrahydrofolate biosynthesis

Organism: Zea mays Oh43
Source: MaizeGDB_E2P2_Oh43 E2P2 pathway table (computationally predicted pathway/genome database)

Reactions in order:
1. (7,8-dihydropterin-6-yl)methyl diphosphate + 4-aminobenzoate => 7,8-dihydropteroate + diphosphate (EC 2.5.1.15; H2PTEROATESYNTH-RXN)
   enzyme: dihydropteroate synthase, encoded by Zm00039ab326620
2. L-glutamate + 7,8-dihydropteroate + ATP => H+ + 7,8-dihydrofolate monoglutamate + phosphate + ADP (EC 6.3.2.12; DIHYDROFOLATESYNTH-RXN)
   enzyme: dihydrofolate synthase, encoded by Zm00039ab138800, Zm00039ab418810
3. a 7,8-dihydrofolate + NADPH + H+ => a tetrahydrofolate + NADP+ (EC 1.5.1.3; DIHYDROFOLATEREDUCT-RXN)
   enzyme: dihydrofolate reductase, encoded by Zm00039ab027620, Zm00039ab081860, Zm00039ab112380, Zm00039ab113300, Zm00039ab171730, Zm00039ab182040, Zm00039ab337970

Genes (10): Zm00039ab326620, Zm00039ab138800, Zm00039ab418810, Zm00039ab027620, Zm00039ab081860, Zm00039ab112380, Zm00039ab113300, Zm00039ab171730, Zm00039ab182040, Zm00039ab337970

Identifier: PWY-6614
Synonyms: folic acid biosynthesis I; folate biosynthesis I; THF biosynthesis I
Pathway class: Folate Biosynthesis
Linked pathways: 5,6,7,8-tetrahydrofolate -> folate polyglutamylation; (7,8-dihydropterin-6-yl)methyl diphosphate -> 6-hydroxymethyl-dihydropterin diphosphate biosynthesis I; 4-aminobenzoate -> 4-aminobenzoate biosynthesis; a tetrahydrofolate -> folate polyglutamylation
Evidence in the reference record: experimental

Summary (from the reference record of this pathway):
General Background Tetrahydrofolate (vitamin B9) and its derivatives, commonly termed folates, are essential cofactors that facilitate the transfer of one-carbon units from donor molecules into important biosynthetic pathways leading to methionine, purine, and pyrimidine biosynthesis. Folates also mediate the interconversion of serine and glycine, play a role in histidine catabolism [PMID 11001804], and in plants are also involved in photorespiration, amino acid metabolism and chloroplastic protein biosynthesis [PMID 11960743] [PMID 12644692]. Folates are abundant in green leaves, and folic acid was initially isolated from a large amount (four tons) of spinach leaves. The name folate is derived from the Latin folium (leaf) [PMID 3067148]. Folates are modified by the addition of glutamate moieties conjugated one to another via a series of γ-glutamyl links to form an oligo-γ-glutamyl tail. The polyglutamylated forms are usually preferred by the enzymes that use folates since the turnover rate of those compounds is markedly increased [PMID 9190084]. In addition, in eukaryotic cells the glutamylated forms of folate facilitate the retention of the vitamin within the cell and its subcellular compartments [PMID 1916088]. The product of this pathway, tetrahydropteroyl mono-L-glutamate (tetrahydropteroylmonoglutamate, H4PteGlu1, THF), is merely the parent structure of this large family of coenzymes. Members of the family differ in the oxidation state of the pteridine ring, the character of the one-carbon substituent at the N5 and N10 positions (see folate transformations I), and the number of conjugated glutamate residues (see folate polyglutamylation). About This Pathway This pathway for the de novo biosynthesis of folates is found in bacteria, fungi, and plants. Folates are tripartite molecules and are made up of a pterin, 4-aminobenzoate and L-glutamate moieties. The first two are synthesized from GTP and chorismate, respectively (see pathway 6-hydroxymethyl-dihydropterin diphosphate biosynthesis I for the biosynthesis of the former). The consecutive action of the FolK, FolP, FolC, and FolA enzymes finally produces the final product, tetrahydropteroyl mono-L-glutamate [PMID 12039964]. In plants the pterin moiety is formed from GTP in the cytosol, which couples to pABA (synthesized in plastids) in mitochondria followed by subsequent glutamylation and reduction steps which may take place in cytosol, mitochondria and plastids [PMID 11960743, 11752472]. The recent discovery that folylpolyglutamate synthases are present in cytosol, mitochondria and plastids with each of them encoded by a different gene in Arabidopsis thaliana [PMID 11752472] points to the fact that at least parts of the pathway can be carried out independently in those compartments. In addition to the de novo pathway, many organisms also possess salvage pathways that are used to re-synthesize tetrahydrofolate from breakdown products of folates in the cell, such as 5 or 10-formyl-tetrahydrofolate. About Folates In Animals While plants and many microorganisms can synthesize folate coenzymes by the de novo synthesis pathway, vertebrates are absolutely dependent on nutritional sources, making folate a vitamin. Food folates exist mainly as N5-methyl-tetrahydropteroyl mono-L-glutamate (5-methyl-H4PteGlun) and 10-formyl-tetrahydrofolate mono-L-glutamate (formyl-H4PteGlun) [PMID 405403]. Polyglutamyl folates are hydrolyzed to folylmonoglutamates by γ-glutamyl hydrolase, and metabolized within the enterocyte into 5-methyl-H4PteGlu1. This monoglutamyl folate coenzyme is the plasma form of the vitamin [PMID 13906633, 2736319], and is transported to peripheral tissues where it is demethylated by the vitamin B12-dependent folylpolyglutamate γ-glutamyl hydrolase to monoglutamyl tetrahydrofolate (H4PteGlu1). Insufficient supply of the vitamin in vertebrates leads to anemia in adults, and has been shown to cause neural tube malformation in human embryos [PMID 11744531]. In addition, folate defficiency has been linked to a number of other birth defects, several types of cancer, dementia, affective disorders, Down's syndrom, and serious conditions affecting pregnancy outcome (for a review, see [PMID 11001804]).
